Coenzyme A biosynthesis in Oenococcus kitaharae DSM 17330

Class: Cofactor biosynthesis. Proteins placed by automatic annotation (unreviewed entries).

Sub-pathway: CoA from (R)-pantothenate
Step 3 of 5: phosphopantothenoylcysteine decarboxylase (EC 4.1.1.36); phosphopantothenate--cysteine ligase (CTP) (EC 6.3.2.5). Genes: coaBC (OKIT_1596, G9WG65)
  N-[(R)-4-phosphopantothenoyl]-L-cysteine + H(+) = (R)-4'-phosphopantetheine + CO2 [RHEA:16793]
  (R)-4'-phosphopantothenate + L-cysteine + CTP = N-[(R)-4-phosphopantothenoyl]-L-cysteine + CMP + diphosphate + H(+) [RHEA:19397]
Step 4 of 5: pantetheine-phosphate adenylyltransferase (EC 2.7.7.3). Genes: coaD (OKIT_1175, G9WJS4)
  (R)-4'-phosphopantetheine + ATP + H(+) = 3'-dephospho-CoA + diphosphate [RHEA:19801]
Step 5 of 5: dephospho-CoA kinase (EC 2.7.1.24). Genes: coaE (OKIT_1750, G9WGJ6)
  3'-dephospho-CoA + ATP = ADP + CoA + H(+) [RHEA:18245]

Not placed at a step:
Other members. Genes: OKIT_1595 (G9WG64)
